MapMan bin: Vesicle trafficking > endocytic trafficking > ESCRT-mediated sorting > ESCRT-III complex > component VPS2/CHMP2
Species: Oryza sativa ssp. indica
Database: MapMan bin assignment (PLAZA 5.0)
Identifier: 22.4.1.3.3
Parent bin: Vesicle trafficking > endocytic trafficking > ESCRT-mediated sorting > ESCRT-III complex

Genes assigned to this bin (4):
OsR498G0713849700.01 OsR498G1120766200.01 OsR498G1018899600.01 OsR498G0306637600.01
